# Phytohormone action > cytokinin > conjugation and degradation > cytokinin dehydrogenase

Organism: Panicum hallii
Source: MapMan bin assignment (PLAZA 5.0)

Genes assigned to this bin (10):
- Pahal.1G089500
- Pahal.3G303500
- Pahal.4G104400
- Pahal.5G024300
- Pahal.5G138300
- Pahal.5G503800
- Pahal.5G510200
- Pahal.6G229800
- Pahal.7G225300
- Pahal.9G216600

Identifier: 11.4.3.2
Parent bin: Phytohormone action > cytokinin > conjugation and degradation
